Organism: Magnolia biondii
Source: MapMan bin assignment (PLAZA 5.0)

Aminotransferase (1):
MBI02_g34267_MAGBIO

Cyclodeaminase (1):
MBI11_g09066_MAGBIO

Pipecolate N-hydroxylase (1):
MBI13_g01663_MAGBIO

Pipecolate oxidase (2):
MBI13_g34048_MAGBIO, MBI16_g05839_MAGBIO

MapMan bin: External stimuli response > pathogen > defense mechanisms > systemic acquired resistance (SAR) > pipecolic acid metabolism
Identifier: 26.9.3.1.5
Parent bin: External stimuli response > pathogen > defense mechanisms > systemic acquired resistance (SAR)
Child terms with annotated genes: External stimuli response > pathogen > defense mechanisms > systemic acquired resistance (SAR) > pipecolic acid metabolism > aminotransferase (ALD1) (1); External stimuli response > pathogen > defense mechanisms > systemic acquired resistance (SAR) > pipecolic acid metabolism > cyclodeaminase (SARD4) (1); External stimuli response > pathogen > defense mechanisms > systemic acquired resistance (SAR) > pipecolic acid metabolism > pipecolate N-hydroxylase (FMO1) (1); External stimuli response > pathogen > defense mechanisms > systemic acquired resistance (SAR) > pipecolic acid metabolism > pipecolate oxidase (SOX) (2)
